Conjugation of carboxylic acids

Organism: Rattus norvegicus
Source: Reactome R-RNO-159424; GO: xenobiotic metabolic process (GO:0006805)

Inferred computationally, by protein orthology, from the curated human pathway; names of forms and residue numbers follow that pathway's proteins.

Part of: Amino Acid conjugation
Sub-pathways:
- Conjugation of benzoate with glycine
- Conjugation of salicylate with glycine
- Conjugation of phenylacetate with glutamine

Steps (the source gives no order):

Step 1. an acyl-CoA + glycine => an N-acylglycine + CoA + H(+)
Equation: phenylacetyl-CoA + Gly => phenylacetyl-Gly + H+ + CoA
Location: mitochondrial matrix
Catalysed by: GLYAT-like proteins, glycine N-benzoyltransferase activity (EC 2.3.1.71)
Where:
  Gly = glycine zwitterion
  phenylacetyl-Gly = phenylacetylglycine(1-)
  CoA = coenzyme A(4-)
  GLYAT-like proteins = any of GLYAT, Glyatl3
PMID: 7802672, 22475485
Follows, from another pathway: Synthesis of phenylacetyl CoA from phenylacetate and Coenzyme A (in Conjugation of phenylacetate with glutamine)

Step 2. an acyl-CoA + glycine => an N-acylglycine + CoA + H(+)
Equation: Gly [mitochondrial matrix] + PABA-CoA [cytosol] => PAH [cytosol] + H+ [mitochondrial matrix] + CoA [mitochondrial matrix]
Catalysed by: GLYAT-like proteins [mitochondrial matrix], glycine N-benzoyltransferase activity (EC 2.3.1.71)
Where:
  PABA-CoA = 4-aminobenzoyl-CoA(4-)
  PAH = p-aminohippurate
PMID: 8582053, 7802672

Members (sub-pathways included) (5): Acsm2, Acsm4, Acsm5, Glyat, Glyatl3